# Protein export - Campylobacter insulaenigrae
KEGG pathway cis03060
Organism: Campylobacter insulaenigrae (Prokaryotes > Bacteria > Campylobacterota > Campylobacter)
The steps and any description are KEGG's general ones. This genome's genes are matched to them by orthology.
Class: Genetic Information Processing > Folding, sorting and degradation

Genes:
secY (CINS_0080): preprotein translocase SecYEG, SecY subunit [K03076]
secE (CINS_0422): preprotein translocase SecYEG, SecE subunit [K03073]
secG (CINS_1446): preprotein translocase SecYEG, SecG subunit [K03075]
secD (CINS_1012): protein-export membrane protein SecD [K03072]
secF (CINS_1011): protein-export membrane protein SecF [K03074]
yajC (CINS_1013): preprotein translocase subunit YajC [K03210]
oxaA (CINS_0470): membrane protein insertase, YidC/Oxa1 family [K03217]
secA (CINS_0446): preprotein translocase, SecA subunit [K03070; EC 7.4.2.8]
ffh (CINS_0961): signal recognition particle protein [K03106; EC 3.6.5.4]
srpB (CINS_1519): bacterial signal recognition particle RNA (4.5S RNA) [K01983]
ftsY (CINS_1172): cell division protein FtsY [K03110]
CINS_1052: twin arginine translocation system, TatA/E family protein [K03116]
CINS_0639: twin arginine translocation system, TatB family protein [K03117]
tatC (CINS_0638): twin arginine translocation system, TatC protein [K03118]
lepB (CINS_0504): leader peptidase (signal peptidase I) [K03100; EC 3.4.21.89]
lspA (CINS_1499): prolipoprotein signal peptidase II [K03101; EC 3.4.23.36]
